MapMan bin: Protein modification > targeting peptide maturation > endomembrane system > site-1 protease (S1P)
Species: Physcomitrium patens
Database: MapMan bin assignment (PLAZA 5.0)
Identifier: 18.11.1.2
Parent bin: Protein modification > targeting peptide maturation > endomembrane system

Genes assigned to this bin (1):
- LOC112280075 (subtilisin-like protease SBT6.1)
